beta-Lactam resistance - Clostridium autoethanogenum
KEGG pathway cah01501
Organism: Clostridium autoethanogenum (Prokaryotes > Bacteria > Clostridia > Clostridium)
Projected from a reference pathway through KEGG orthologs, so not all of it need apply to this organism.
Class: Human Diseases > Drug resistance: antimicrobial

Interactions and regulation (reference wiring, genes placed by orthology):
Key: -> activation, -| inhibition, => induced expression, =| repressed expression, --- binding, -+- dissociation, ..> indirect effect, -/- lost interaction, ... state change.
CAETHG_3737 [penP] -| beta-Lactam antibiotics
beta-Lactam antibiotics -| CAETHG_1292 [mrcA]; CAETHG_2817 [mrdA]/CAETHG_0109 [mrdA]; CAETHG_2692 [acrA]/CAETHG_0324 [acrA]
beta-Lactam antibiotics -> CAETHG_1550 [oppA] (indirect effect)
beta-Lactam antibiotics -> CAETHG_2770 [blaR1] group (CAETHG_2770 [blaR1], CAETHG_0585 [blaR1], CAETHG_3432 [blaR1], CAETHG_4027 [blaR1], CAETHG_1719 [blaR1])
CAETHG_2770 [blaR1] group -| CAETHG_3431 [blaI] group (CAETHG_3431 [blaI], CAETHG_2769 [blaI], CAETHG_1721 [blaI], CAETHG_0584 [blaI], CAETHG_4026 [blaI])
CAETHG_3431 [blaI] group =| CAETHG_3737 [penP]

Genes:
CAETHG_1550: peptide ABC transporter substrate-binding protein [K15580]
CAETHG_2770: M56 family metallopeptidase [K02172]
CAETHG_0585: M56 family metallopeptidase [K02172]
CAETHG_3432: M56 family metallopeptidase [K02172]
CAETHG_4027: M56 family metallopeptidase [K02172]
CAETHG_1719: M56 family metallopeptidase [K02172]
CAETHG_3431: BlaI/MecI/CopY family transcriptional regulator [K02171]
CAETHG_2769: BlaI/MecI/CopY family transcriptional regulator [K02171]
CAETHG_1721: BlaI/MecI/CopY family transcriptional regulator [K02171]
CAETHG_0584: BlaI/MecI/CopY family transcriptional regulator [K02171]
CAETHG_4026: BlaI/MecI/CopY family transcriptional regulator [K02171]
CAETHG_3737: class A beta-lactamase-related serine hydrolase [K17836; EC 3.5.2.6]
CAETHG_2692: efflux RND transporter periplasmic adaptor subunit [K03585]
CAETHG_0324: efflux RND transporter periplasmic adaptor subunit [K03585]
CAETHG_1292: PBP1A family penicillin-binding protein [K05366; EC 2.4.99.28, 3.4.16.4]
CAETHG_2817: penicillin-binding transpeptidase domain-containing protein [K05515; EC 3.4.16.4]
CAETHG_0109: penicillin-binding transpeptidase domain-containing protein [K05515; EC 3.4.16.4]

Modules complete in this genome:
beta-Lactam resistance, Bla system (M00627)
